L-serine biosynthesis in Aquimixticola soesokkakensis

Class: Amino-acid biosynthesis. Proteins placed by automatic annotation (unreviewed entries).

Sub-pathway: L-serine from 3-phospho-D-glycerate
Step 1 of 3: phosphoglycerate dehydrogenase (EC 1.1.1.95). Genes: serA_1 (AQS8620_00250, A0A1Y5RDI0)
  (2R)-3-phosphoglycerate + NAD(+) = 3-phosphooxypyruvate + NADH + H(+) [RHEA:12641]
Step 2 of 3: phosphoserine transaminase (EC 2.6.1.52). Genes: serC (AQS8620_00249, A0A1Y5RDG8)
  O-phospho-L-serine + 2-oxoglutarate = 3-phosphooxypyruvate + L-glutamate [RHEA:14329]
Step 3 of 3: phosphoserine phosphatase (EC 3.1.3.3). Genes: serB (AQS8620_00247, A0A1Y5RH97)
  O-phospho-L-serine + H2O = L-serine + phosphate [RHEA:21208]
  O-phospho-D-serine + H2O = D-serine + phosphate [RHEA:24873]
